# RNA polymerase - Pseudomonas marginalis
KEGG pathway pmab03020
Organism: Pseudomonas marginalis (Prokaryotes > Bacteria > other Gammaproteobacteria > Pseudomonas)
Genes are placed on KEGG's reference pathway by orthology. The organism may not use every step.
Only part of this genome's gene assignments is listed here.
Class: Genetic Information Processing > Transcription

Genes
* rpoA (U0037_27615): DNA-directed RNA polymerase subunit alpha [K03040; EC 2.7.7.6]
* rpoB (U0037_27775): DNA-directed RNA polymerase subunit beta [K03043; EC 2.7.7.6]
* rpoC (U0037_27770): DNA-directed RNA polymerase subunit beta' [K03046; EC 2.7.7.6]
* rpoZ (U0037_30110): DNA-directed RNA polymerase subunit omega [K03060; EC 2.7.7.6]
